Streptomycin biosynthesis - Bacillus tequilensis
KEGG pathway bteq00521
Organism: Bacillus tequilensis (Prokaryotes > Bacteria > Bacilli > Bacillus)
The steps and any description are KEGG's general ones. This genome's genes are matched to them by orthology.
Only part of this genome's gene assignments is listed here.
Class: Metabolism > Biosynthesis of other secondary metabolites

dTDP-L-Rha biosynthesis, Glc-1P => dTDP-L-Rha (module M00793, complete in this genome)
Step 1: D-Glucose 1-phosphate => dTDP-glucose. dTTP + D-Glucose 1-phosphate <=> Diphosphate + dTDP-glucose (R02328, EC 2.7.7.24). Catalysed by glucose-1-phosphate thymidylyltransferase: G4P54_19490.
Step 2: dTDP-glucose => dTDP-4-oxo-6-deoxy-D-glucose. dTDP-glucose <=> dTDP-4-oxo-6-deoxy-D-glucose + H2O (R06513, EC 4.2.1.46). Catalysed by dTDP-glucose 4,6-dehydratase: rfbB (G4P54_19485).
Step 3: dTDP-4-oxo-6-deoxy-D-glucose <=> dTDP-4-dehydro-beta-L-rhamnose (R06514, EC 5.1.3.13). Catalysed by dTDP-4-dehydrorhamnose 3,5-epimerase: G4P54_19475.
Step 4: dTDP-4-dehydro-beta-L-rhamnose => dTDP-L-rhamnose. dTDP-L-rhamnose + NADP+ <=> dTDP-4-dehydro-beta-L-rhamnose + NADPH + H+ (R02777, EC 1.1.1.133). Catalysed by dTDP-4-dehydrorhamnose reductase: rfbD (G4P54_19480).

Further reactions
- D-Glucose 1-phosphate <=> D-Glucose 6-phosphate (R08639, EC 5.4.2.2). Catalysed by phosphoglucomutase: pgcA (G4P54_04960).
- 1D-myo-Inositol 3-phosphate => myo-Inositol. 1D-myo-Inositol 3-phosphate + H2O <=> myo-Inositol + Orthophosphate (R01187, EC 3.1.3.25). Catalysed by myo-inositol-1(or 4)-monophosphatase: G4P54_07680.
- myo-Inositol => 2,4,6/3,5-Pentahydroxycyclohexanone. myo-Inositol + NAD+ <=> 2,4,6/3,5-Pentahydroxycyclohexanone + NADH + H+ (R01183, EC 1.1.1.18). Catalysed by myo-inositol 2-dehydrogenase / D-chiro-inositol 1-dehydrogenase: iolG (G4P54_14145).
- D-Glucose => D-Glucose 6-phosphate. ATP + D-Glucose <=> ADP + D-Glucose 6-phosphate (R00299, EC 2.7.1.2). Catalysed by glucokinase: G4P54_13010.

Modules complete in this genome
- dTDP-L-Rha biosynthesis, Glc-1P => dTDP-L-Rha (M00793)
